Pathway: Bacterial secretion system - Pseudomonas gorinensis
KEGG pathway psk03070
Organism: Pseudomonas gorinensis (Prokaryotes > Bacteria > other Gammaproteobacteria > Pseudomonas)
Projected from a reference pathway through KEGG orthologs, so not all of it need apply to this organism.
Only part of this genome's gene assignments is listed here.
Class: Environmental Information Processing > Membrane transport

[Genes]
U771_02470: hypothetical protein [K02452]
U771_12770: general secretion pathway protein C [K02452]
U771_02475: general secretion pathway protein D [K02453]
U771_12800: general secretion pathway protein D [K02453]
U771_21355: general secretion pathway protein D [K02453]
U771_29305: general secretion pathway protein D [K02453]
U771_02480: general secretion pathway protein E [K02454; EC 7.4.2.8]
U771_04945: pilus assembly protein PilQ [K02454; EC 7.4.2.8]
U771_12805: general secretion pathway protein E [K02454; EC 7.4.2.8]
U771_21405: general secretion pathway protein E [K02454; EC 7.4.2.8]
U771_29280: type II secretion system protein E [K02454; EC 7.4.2.8]
U771_30330: type II secretion system protein E [K02454; EC 7.4.2.8]
U771_02485: general secretion pathway protein F [K02455]
U771_12810: general secretion pathway protein F [K02455]
U771_21400: general secretion pathway protein F [K02455]
U771_29275: type II secretion system protein [K02455]
U771_02490: secretion system protein G [K02456]
U771_12780: general secretion pathway protein G [K02456]
U771_14340: general secretion pathway protein G [K02456]
U771_21395: general secretion pathway protein G [K02456]
U771_29245: GSPG signal peptide protein [K02456]
U771_29250: type II secretion system protein G [K02456]
U771_29265: general secretion pathway protein G [K02456]
U771_02495: general secretion pathway protein H [K02457]
U771_12765: HxcU pseudopilin [K02457]
U771_21390: general secretion pathway protein H [K02457]
U771_02500: general secretion pathway protein I [K02458]
U771_12772: general secretion pathway protein I [K02458]
U771_21385: general secretion pathway protein I [K02458]
U771_02505: N-terminal cleavage protein [K02459]
U771_12760: general secretion pathway protein J [K02459]
U771_21380: general secretion pathway protein J [K02459]
U771_02510: type II secretory pathway, component PulK [K02460]
U771_12785: HxcX atypical pseudopilin [K02460]
U771_21375: general secretion pathway protein K [K02460]
U771_02515: type II secretory pathway, component PulL [K02461]
U771_12790: general secretion pathway protein L [K02461]
U771_21370: general secretion pathway protein L [K02461]
U771_02520: type II secretory pathway, component PulM [K02462]
U771_12795: general secretion pathway protein M [K02462]
U771_21365: general secretion pathway protein M [K02462]
secA (U771_25570): preprotein translocase subunit SecA [K03070; EC 7.4.2.8]
U771_02045: preprotein translocase subunit SecB [K03071]
secD (U771_26350): preprotein translocase subunit SecD [K03072]
U771_28615: preprotein translocase subunit SecE [K03073]
secF (U771_26345): preprotein translocase subunit SecF [K03074]
U771_27122: preprotein translocase subunit SecG [K03075]
secY (U771_28450): preprotein translocase subunit SecY [K03076]
U771_25990: signal recognition particle protein Srp54 [K03106; EC 3.6.5.4]
U771_29930: cell division protein FtsY [K03110]
tatA (U771_02255): preprotein translocase subunit TatA [K03116]
tatB (U771_02250): preprotein translocase subunit TatB [K03117]
U771_02245: twin-arginine protein translocation system subunit TatC [K03118]
U771_26355: preprotein translocase subunit YajC [K03210]
U771_31995: insertase [K03217]
U771_04140: secretin [K03219]
U771_23930: secretion protein [K03219]
U771_04170: YscJ/HrcJ family type III secretion apparatus lipoprotein [K03222]
U771_04160: type III secretion protein [K03223]
fliI (U771_04090): ATP synthase [K03224; EC 7.4.2.8]
U771_04105: type III secretion protein [K03225]
ssaR (U771_04110): flagellar biosynthesis protein FliP [K03226]
U771_04115: EscS [K03227]
U771_04120: type III secretion system protein [K03228]
U771_04125: type III secretion system protein [K03229]
U771_04080: Harpin secretion protein hrpI [K03230]
U771_04095: type III secretion protein [K04056]
U771_04075: type III secretion protein [K04058]
U771_18875: type VI secretion protein VasK [K11891]
U771_31085: type VI secretion protein IcmF [K11891]
U771_18880: OmpA family protein [K11892]
U771_31090: type VI secretion protein [K11892]
U771_18945: hypothetical protein [K11903]
U771_21315: hypothetical protein [K11903]
U771_31125: hypothetical protein [K11903]
U771_02715: type IV secretion protein Rhs [K11904]
U771_10935: type IV secretion protein Rhs [K11904]
U771_31150: type VI secretion protein ImpA [K11904]
U771_18890: type VI secretion protein [K11906]
U771_31100: type VI secretion protein [K11906]
U771_18910: ATPase AAA [K11907]
U771_31145: ATPase AAA [K11907]
U771_31070: serine/threonine protein kinase [K11912; EC 2.7.11.1]
U771_31105: type VI secretion protein [K11913]
U771_18870: protein phosphatase [K11915; EC 3.1.3.16]
U771_31075: PppA [K11915; EC 3.1.3.16]
U771_02885: channel protein TolC [K12340]
U771_20275: membrane protein [K12340]
